Protein biosynthesis > ribosome biogenesis > small ribosomal subunit (SSU) > SSU proteome > component RPS16
Marchantia polymorpha, MapMan bin assignment (PLAZA 5.0)

Identifier: 17.1.3.1.18
Parent bin: Protein biosynthesis > ribosome biogenesis > small ribosomal subunit (SSU) > SSU proteome

Genes assigned to this bin (2):
- Mapoly0036s0018
- Mapoly0179s0010
